Pathway: Drug metabolism - other enzymes - Stomoxys calcitrans (stable fly)
KEGG pathway scac00983
Organism: Stomoxys calcitrans (stable fly) (Eukaryotes > Animals > Insects > Diptera)
Derived from the reference map by orthology, which does not show that the pathway is active here.
Class: Metabolism > Xenobiotics biodegradation and metabolism

## Reactions
- Capecitabine (JAN/USP/INN) => 5'-Deoxy-5-fluorocytidine. Capecitabine + H2O <=> 5'-Deoxy-5-fluorocytidine + 1-Pentanol + CO2 (R08220, EC 3.1.1.1). Catalysed by carboxylesterase 1: 106093551, 106093552, 106093555, 106089514.
- 5'-Deoxy-5-fluorocytidine => Doxifluridine (JP19/INN). 5'-Deoxy-5-fluorocytidine + H2O <=> 5'-Deoxy-5-fluorouridine + Ammonia (R08221, EC 3.5.4.5). Catalysed by cytidine deaminase: 106094363.
- Fluorouracil (JP19/USP/INN) => 5,6-Dihydro-5-fluorouracil. 5-FU + NADPH + H+ <=> 5,6-Dihydro-5-fluorouracil + NADP+ (R08226, EC 1.3.1.2). Catalysed by dihydropyrimidine dehydrogenase (NADP+): su(r) (106087485).
- 5,6-Dihydro-5-fluorouracil => alpha-Fluoro-beta-ureidopropionic acid. 5,6-Dihydro-5-fluorouracil + H2O <=> alpha-Fluoro-beta-ureidopropionic acid (R08227, EC 3.5.2.2). Catalysed by dihydropyrimidinase: 106081367, 106081466.
- alpha-Fluoro-beta-ureidopropionic acid => alpha-Fluoro-beta-alanine. alpha-Fluoro-beta-ureidopropionic acid + H2O <=> alpha-Fluoro-beta-alanine + CO2 + Ammonia (R08228, EC 3.5.1.6). Catalysed by beta-ureidopropionase: 106092277.
- Fluorouracil (JP19/USP/INN) <=> 5-Fluorouridine. 5-FU + alpha-D-Ribose 1-phosphate <=> 5-Fluorouridine + Orthophosphate (R08229, EC 2.4.2.3). Catalysed by uridine phosphorylase: 106081829, 106081852.
- 5-Fluorouridine => 5-Fluorouridine monophosphate. 5-Fluorouridine + ATP <=> 5-Fluorouridine monophosphate + ADP (R08232, EC 2.7.1.48). Catalysed by uridine kinase: l(2)k01209 (106092257), Uck (106081621).
- 5-Fluorouridine monophosphate => 5-Fluorouridine diphosphate. ATP + 5-Fluorouridine monophosphate <=> ADP + 5-Fluorouridine diphosphate (R11891, EC 2.7.4.14). Catalysed by UMP-CMP kinase: Dak1 (106089955).
- 5-Fluorouridine diphosphate => 5-Fluorodeoxyuridine diphosphate. 5-Fluorodeoxyuridine diphosphate + Thioredoxin disulfide + H2O <=> 5-Fluorouridine diphosphate + Thioredoxin (R11893, EC 1.17.4.1). Catalysed by ribonucleoside-diphosphate reductase subunit M1: RnrL (106091606); ribonucleoside-diphosphate reductase subunit M2: RnrS (106085380).
- 5-Fluorodeoxyuridine diphosphate => 5-Fluorodeoxyuridine triphosphate. ATP + 5-Fluorodeoxyuridine diphosphate <=> ADP + 5-Fluorodeoxyuridine triphosphate (R11895, EC 2.7.4.6). Catalysed by nucleoside-diphosphate kinase: nmdyn-D7 (106093034), 106096075, awd (106088974), nmdyn-D6 (106081305).
- 5-Fluorodeoxyuridine triphosphate => 5-Fluorodeoxyuridine monophosphate. 5-Fluorodeoxyuridine triphosphate + H2O <=> 5-Fluorodeoxyuridine monophosphate + Diphosphate (R11896, EC 3.6.1.23). Catalysed by dUTP diphosphatase: dUTPase (106085852), 106087103.
- 5-Fluorodeoxyuridine monophosphate => 5-Fluorodeoxyuridine diphosphate. ATP + 5-Fluorodeoxyuridine monophosphate <=> ADP + 5-Fluorodeoxyuridine diphosphate (R11892, EC 2.7.4.14). Catalysed by UMP-CMP kinase: Dak1.
- 5-Fluorouridine diphosphate => 5-Fluorouridine triphosphate. ATP + 5-Fluorouridine diphosphate <=> ADP + 5-Fluorouridine triphosphate (R11894, EC 2.7.4.6). Catalysed by nucleoside-diphosphate kinase: nmdyn-D7, 106096075, awd, nmdyn-D6.
- Fluorouracil (JP19/USP/INN) => 5-Fluorouridine monophosphate. 5-FU + 5-Phospho-alpha-D-ribose 1-diphosphate <=> 5-Fluorouridine monophosphate + Diphosphate (R08231, EC 2.4.2.10). Catalysed by uridine monophosphate synthetase: r-l (106096345).
- Mercaptopurine (INN) => 6-Thiourate. 6-Mercaptopurine + 2 H2O + 2 Oxygen <=> 6-Thiourate + 2 Hydrogen peroxide (R08235, EC 1.17.3.2). Catalysed by xanthine dehydrogenase/oxidase: 106082379, 106082452, 106082772, 106082773, 106082775, 106087981, 106088014.
- 6-Thioinosine-5'-monophosphate => 6-Thioxanthine 5'-monophosphate. 6-Thioinosine-5'-monophosphate + NAD+ + H2O <=> 6-Thioxanthine 5'-monophosphate + NADH + H+ (R08240, EC 1.1.1.205). Catalysed by IMP dehydrogenase: ras (106092802).
- 6-Thioxanthine 5'-monophosphate => 6-Thioguanosine monophosphate. 6-Thioxanthine 5'-monophosphate + ATP + L-Glutamine + H2O <=> 6-Thioguanosine monophosphate + AMP + Diphosphate + L-Glutamate (R08244, EC 6.3.5.2). Catalysed by GMP synthase (glutamine-hydrolysing): bur (106082311).
- 6-Mercaptopurine ribonucleoside triphosphate => 6-Thioinosine-5'-monophosphate. 6-Mercaptopurine ribonucleoside triphosphate + H2O <=> 6-Thioinosine-5'-monophosphate + Diphosphate (R08243, EC 3.6.1.66). Catalysed by XTP/dITP diphosphohydrolase: 106089636.
- N-Acetylisoniazid => Isonicotinic acid + Acetylhydrazine. N-Acetylisoniazid + H2O <=> Acetylhydrazine + Isonicotinic acid (R08249, EC 3.1.1.1). Catalysed by carboxylesterase 1: 106093551, 106093552, 106093555, 106089514.
- Hepatotoxins => R-S-Glutathione. Hepatotoxins + Glutathione <=> R-S-Glutathione (R11905, EC 2.5.1.18). Catalysed by glutathione S-transferase: 106083097, 106083098, 106083100, GstD11 (106083101), 106083103, 106083104, 106083105, 106083134, 106083135, 106083136, 106083137, 106083138, 106083139, 106083142, 106083143, 106083144, 106083848, 106083849, 106083852, 106083863, GstO1 (106084465), GstE11 (106085264), 106094513, 106094514, 106094517, 106094848, 106085607, 106085656, 106087960, 106087961, 106087962, GstE13 (106080677), GstT4 (106080775), 106089180, 106089181, 106089182, 106081428, 106081631, 106081632, 106081635.
- Isoniazid (JP19/USP/INN) => Hydrazine + Isonicotinic acid. Isoniazid + H2O <=> Isonicotinic acid + Hydrazine (R08251, EC 3.1.1.1). Catalysed by carboxylesterase 1: 106093551, 106093552, 106093555, 106089514.
- Irinotecan (INN) => SN-38. Irinotecan + H2O <=> SN-38 + 1,4'-Bipiperidine-1'-carboxylic acid (R08255, EC 3.1.1.1). Catalysed by carboxylesterase 1: 106093551, 106093552, 106093555, 106089514.
- SN-38 => SN38 glucuronide. SN-38 + UDP-glucuronate <=> SN38 glucuronide + UDP (R08259, EC 2.4.1.17). Catalysed by glucuronosyltransferase: 106082295, 106082298, 106082446, 106082447, 106094060, 106094062, 106094063, 106085137, 106085138, 106094226, 106095314, Ugt316A1 (106087798), 106088341, Ugt49C1 (106088342), 106080829, Ugt317A1 (106080965), Ugt307A1 (106081282).
- SN38 glucuronide => SN-38. SN38 glucuronide + H2O <=> SN-38 + D-Glucuronate (R08260, EC 3.2.1.31). Catalysed by beta-glucuronidase: 106090639, 106090641.
- NPC => SN-38. NPC + H2O <=> SN-38 + 4-Amino-1-piperidinecarboxylic acid (R08258, EC 3.1.1.1). Catalysed by carboxylesterase 1: 106093551, 106093552, 106093555, 106089514.

## Compounds on the reference map, across all species
NAD+; NADP+; R-S-Glutathione; 6-Mercaptopurine; 5-Fluorodeoxyuridine monophosphate; 6-Thioinosine-5'-monophosphate; Hydrazine; Fluoroacetate; Azathioprine; Isoniazid; Isonicotinic acid; Acetylhydrazine; N-Acetylisoniazid; Thioguanine; 5-FU; SN-38; SN38 glucuronide; 5-Fluorodeoxyuridine; Capecitabine; Tegafur; 5'-Deoxy-5-fluorouridine; Carmofur; APC; NPC; 6-Thiourate; 6-Methylmercaptopurine; 6-Methylthiopurine 5'-monophosphate ribonucleotide; 6-Mercaptopurine ribonucleoside 5'-diphosphate; 6-Mercaptopurine ribonucleoside triphosphate; 6-Thioxanthine 5'-monophosphate; 6-Thioguanosine monophosphate; 6-Methylthioguanosine monophosphate; 1-Methyl-4-nitroimidazole; N,N'-Diacetylhydrazine; Isonicotinylglycine; Isoniazid pyruvate; Isoniazid alpha-ketoglutaric acid; 5,6-Dihydro-5-fluorouracil; alpha-Fluoro-beta-ureidopropionic acid; alpha-Fluoro-beta-alanine; 5-Fluorouridine; 5-Fluorouridine monophosphate; 5'-Deoxy-5-fluorocytidine; Irinotecan; 5-Fluorouridine diphosphate; 5-Fluorouridine triphosphate; 5-Fluorodeoxyuridine diphosphate; 5-Fluorodeoxyuridine triphosphate; Isonicotinoyl radical; Hepatotoxins; Isonicotinoyl-NAD adduct; Isonicotinoyl-NADP adduct
